# Cell cycle organisation > DNA replication > endoreduplication > somatic DNA topoisomerase VI complex > subunit TOP6B

Organism: Amborella trichopoda
Source: MapMan bin assignment (PLAZA 5.0)

Genes assigned to this bin (1):
- ATR0605G091

Identifier: 13.2.6.1.2
Parent bin: Cell cycle organisation > DNA replication > endoreduplication > somatic DNA topoisomerase VI complex
